One subsystem of EMBL GEMs Nocardia cyriacigeorgica GUH 2, a genome-scale metabolic model of Nocardia cyriacigeorgica GUH 2: 67 reactions and 64 genes.
The model file names no subsystems; reactions are grouped by the subsystem or pathway that their identifiers have in BiGG, VMH, KEGG or MetaCyc, so a group may be only a fragment of its pathway.

1. 2hh24dd hydratase
   H2O + 2-Hydroxyhepta-2-4-dienedioate → 2,4-Dihydroxyhept-2-enedioate  (cytosol)
   Genes: WP_014348784.1 or WP_048834230.1

2. 2,4-dihydroxyhept-2-ene-1,7-dioic acid aldolase, EC 4.1.2.52
   2,4-Dihydroxyhept-2-enedioate → Pyruvate + Succinic semialdehyde  (cytosol)

3. Methylisocitrate lyase, EC 4.1.3.30
   Methylisocitrate ⇌ Pyruvate + Succinate  (cytosol)
   Genes: WP_014352128.1

4. 3-hydroxycinnamate hydroxylase, EC 1.14.13.127
   3-hydroxycinnamic acid + H+ + NADH + O2 → 2,3-dihydroxicinnamic acid + H2O + NAD+  (cytosol)
   Genes: WP_014351659.1

5. 2,3-dihydroxycinnamate 1,2-dioxygenase, EC 1.13.11.16
   2,3-dihydroxicinnamic acid + O2 → H+ + 2-hydroxy-6-ketononatrienedioate  (cytosol)

6. 2-hydroxy-6-ketononotrienedioate hydrolase, EC 3.7.1.14
   H2O + 2-hydroxy-6-ketononatrienedioate → Fumarate + H+ + 2-Oxopent-4-enoate  (cytosol)
   Genes: WP_014348793.1

7. 2-oxopent-4-enoate hydratase, EC 4.2.1.80
   H2O + 2-Oxopent-4-enoate → 4-Hydroxy-2-oxopentanoate  (cytosol)
   Genes: WP_014348784.1

8. 4-hydroxy-2-oxopentanoate aldolase, EC 4.1.3.39
   4-Hydroxy-2-oxopentanoate → Acetaldehyde + Pyruvate  (cytosol)
   Genes: dmpG

9. Aldehyde dehydrogenase (acetaldehyde, NAD), EC 1.2.1.5
   Acetaldehyde + H2O + NAD+ → Acetate + 2 H+ + NADH  (cytosol)
   Genes: WP_014351237.1 or WP_014352787.1 or WP_014353533.1 or WP_048833925.1 or WP_081505295.1 or (WP_014352597.1 and WP_048833925.1)

10. Aldehyde dehydrogenase (acetaldehyde, NADP), EC 1.2.1.5
   Acetaldehyde + H2O + NADP+ → Acetate + 2 H+ + NADPH  (cytosol)
   Genes: WP_014352787.1

11. 3-(3-hydroxy-phenyl)propionate hydroxylase, EC 1.14.13.127
   3-(3-hydroxy-phenyl)propionate + H+ + NADH + O2 → 3-(2,3-Dihydroxyphenyl)propanoate + H2O + NAD+  (cytosol)
   Genes: WP_014351659.1

12. 2,3-dihydroxypheylpropionate 1,2-dioxygenase, EC 1.13.11.16
   3-(2,3-Dihydroxyphenyl)propanoate + O2 → H+ + 2-Hydroxy-6-oxonona-2,4-diene-1,9-dioate  (cytosol)

13. 2-hydroxy-6-ketonona-2,4-dienedioic acid hydrolase, EC 3.7.1.14
   H2O + 2-Hydroxy-6-oxonona-2,4-diene-1,9-dioate → H+ + 2-Oxopent-4-enoate + Succinate  (cytosol)
   Genes: WP_014348793.1

14. 5-dehydro-D-gluconate reductase, EC 1.1.1.69
   5-Dehydro-D-gluconate + H+ + NADPH ⇌ D-Gluconate + NADP+  (cytosol)
   Genes: WP_048832634.1

15. Gluconokinase, EC 2.7.1.12
   ATP + D-Gluconate → 6-Phospho-D-gluconate + ADP + H+  (cytosol)
   Genes: WP_048833263.1

16. N-Acetylneuraminate lyase, EC 4.1.3.3
   N-Acetylneuraminate → N-Acetyl-D-mannosamine + Pyruvate  (cytosol)

17. N-acetyl-D-mannosamine kinase, EC 2.7.1.60
   N-Acetyl-D-mannosamine + ATP → N-Acetyl-D-mannosamine 6-phosphate + ADP + H+  (cytosol)

18. N-acetylmannosamine 6-phosphate epimerase, EC 5.1.3.9
   N-Acetyl-D-mannosamine 6-phosphate ⇌ N-Acetyl-D-glucosamine 6-phosphate  (cytosol)

19. N-acetylglucosamine-6-phosphate deacetylase, EC 3.5.1.25
   N-Acetyl-D-glucosamine 6-phosphate + H2O → Acetate + D-Glucosamine 6-phosphate  (cytosol)
   Genes: WP_048834200.1

20. Glucosamine-6-phosphate deaminase, EC 3.5.99.6
   D-Glucosamine 6-phosphate + H2O → D-Fructose 6-phosphate + Ammonium  (cytosol)
   Genes: WP_048833433.1

21. Mannose-6-phosphate isomerase, EC 5.3.1.8
   D-Mannose 6-phosphate ⇌ D-Fructose 6-phosphate  (cytosol)
   Genes: WP_014352560.1 or WP_048834232.1

22. Alcohol dehydrogenase (glycerol), EC 1.1.1.72
   D-Glyceraldehyde + H+ + NADH ⇌ Glycerol + NAD+  (cytosol)
   Genes: WP_014349908.1

23. Glycerol kinase, EC 2.7.1.30
   ATP + Glycerol → ADP + Glycerol 3-phosphate + H+  (cytosol)
   Genes: WP_014350983.1 or WP_014350985.1

24. Aldehyde dehydrogenase (phenylacetaldehyde, NAD), EC 1.2.1.5
   H2O + NAD+ + Phenylacetaldehyde ⇌ 2 H+ + NADH + Phenylacetic acid  (cytosol)
   Genes: WP_014351237.1

25. Aldehyde dehydrogenase (propanal, NADP)
   H2O + NADP+ + Propanal → 2 H+ + NADPH + Propionate (n-C3:0)  (cytosol)
   Genes: WP_014352787.1

26. Acetate-CoA ligase (ADP-forming), EC 6.2.1.13
   ATP + CoA + Propionate (n-C3:0) → ADP + Phosphate + Propanoyl-CoA  (cytosol)
   Genes: WP_014353027.1

27. 2-methylcitrate synthase, EC 2.3.3.5
   H2O + Oxaloacetate + Propanoyl-CoA → 2-Methylcitrate + CoA + H+  (cytosol)

28. 2-methylcitrate dehydratase, EC 4.2.1.79
   2-Methylcitrate → Cis-2-Methylaconitate + H2O  (cytosol)
   Genes: WP_014352129.1

29. 2-methylisocitrate dehydratase, EC 4.2.1.99
   Cis-2-Methylaconitate + H2O ⇌ Methylisocitrate  (cytosol)

30. Aldehyde dehydrogenase (butanal, NAD)
   Butanal + H2O + NAD+ → Butyrate (n-C4:0) + 2 H+ + NADH  (cytosol)
   Genes: WP_014353533.1 or WP_081505295.1

31. Allantoate amidohydrolase, EC 3.5.3.9
   Allantoate + 2 H+ + 2 H2O → CO2 + 2 Ammonium + (-)-Ureidoglycolate  (cytosol)

32. Arginine deiminase, EC 3.5.3.6
   L-Arginine + H2O → L-Citrulline + Ammonium  (cytosol)
   Genes: WP_081505623.1

33. 6-phospho-beta-glucosidase
   H2O + 6pgg c → D-Glucose 6-phosphate + D-Glucose  (cytosol)
   Genes: WP_014350942.1

34. Phosphoglucomutase, EC 5.4.2.5
   D-Glucose 1-phosphate ⇌ D-Glucose 6-phosphate  (cytosol)
   Genes: WP_014352376.1

35. Alpha,alpha-trehalose-phosphate synthase (UDP-forming), EC 2.4.1.15
   D-Glucose 6-phosphate + UDPglucose → H+ + Alpha,alpha'-Trehalose 6-phosphate + UDP  (cytosol)
   Genes: WP_014348854.1

36. Trehalose-phosphatase, EC 3.1.3.12
   H2O + Alpha,alpha'-Trehalose 6-phosphate → Phosphate + Trehalose  (cytosol)
   Genes: WP_014348749.1

37. Maltose trehalose isomerase, EC 5.4.99.16
   Trehalose ⇌ Maltose  (cytosol)
   Genes: WP_014349428.1

38. Xylose isomerase, EC 5.3.1.5
   D-Glucose ⇌ D-Fructose  (cytosol)

39. 3,5-cyclic-nucleotide phosphodiesterase
   H2O + Cyclic diguanosine monophosphate → H+ + 5-Phosphoguanylyl(3->5)guanosine  (cytosol)
   Genes: WP_014348855.1 or WP_014350360.1 or WP_014352107.1 or WP_048834416.1

40. D(-)-tartrate dehydratase, EC 4.2.1.81
   D-tartrate → H2O + Oxaloacetate  (cytosol)
   Genes: WP_014351603.1

41. Fructose-1-phosphate kinase, EC 2.7.1.56
   ATP + D-Fructose 1-phosphate → ADP + D-Fructose 1,6-bisphosphate + H+  (cytosol)
   Genes: WP_014350446.1

42. Galactokinase, EC 2.7.1.6
   ATP + D-Galactose ⇌ ADP + Alpha-D-Galactose 1-phosphate + H+  (cytosol)
   Genes: WP_081505472.1

43. UDPglucose--hexose-1-phosphate uridylyltransferase, EC 2.7.7.12
   Alpha-D-Galactose 1-phosphate + UDPglucose ⇌ D-Glucose 1-phosphate + UDPgalactose  (cytosol)

44. Maltodextrin phosphorylase (maltopentaose), EC 2.4.1.1
   Maltopentaose + Phosphate ⇌ D-Glucose 1-phosphate + Maltotetraose  (cytosol)

45. Maltooligosyltrehalose synthase (maltotetraose)
   Maltotetraose → Maltosyltrehalose  (cytosol)

46. Maltooligosyltrehalose trehalohydrolase (maltosyltrehalose)
   H2O + Maltosyltrehalose → Maltose + Trehalose  (cytosol)

47. UDPglucose 4-epimerase, EC 5.1.3.2
   UDPglucose ⇌ UDPgalactose  (cytosol)
   Genes: WP_014351186.1 or WP_014351311.1 or WP_014351900.1 or WP_048833039.1 or WP_048833487.1 or WP_081505510.1

48. Hydroxypyruvate reductase (NADH), EC 1.1.1.81
   H+ + Hydroxypyruvate + NADH → (R)-Glycerate + NAD+  (cytosol)
   Genes: WP_014349697.1

49. Tartronate semialdehyde reductase, EC 1.1.1.60
   2-Hydroxy-3-oxopropanoate + H+ + NADH ⇌ (R)-Glycerate + NAD+  (cytosol)
   Genes: WP_014352599.1 or WP_014353563.1

50. B-galactosidase, EC 3.2.1.23
   H2O + Lactose → D-Galactose + D-Glucose  (periplasm)

51. Lactaldehyde dehydrogenase, EC 1.2.1.22
   H2O + L-Lactaldehyde + NAD+ → 2 H+ + L-Lactate + NADH  (cytosol)
   Genes: WP_014349868.1 or WP_014349908.1 or WP_014352528.1 or WP_014352787.1 or WP_014353533.1 or WP_081505295.1

52. Malate decarboxylating oxidoreductase (decarboxylating), EC 1.1.1.83
   D-Malate + NAD+ → CO2 + NADH + Pyruvate  (cytosol)
   Genes: WP_014351980.1

53. Methylmalonyl-CoA mutase, EC 5.4.99.2
   Succinyl-CoA → (R)-Methylmalonyl-CoA  (cytosol)
   Genes: WP_014350727.1 or (WP_014350871.1 and WP_048833322.1)

54. Methylmalonyl-CoA epimerase, EC 5.1.99.1
   (R)-Methylmalonyl-CoA ⇌ (S)-Methylmalonyl-CoA  (cytosol)
   Genes: WP_014349423.1 or WP_014353408.1

55. Phosphoglycolate phosphatase, EC 3.1.3.18
   2-Phosphoglycolate + H2O → Glycolate + Phosphate  (cytosol)
   Genes: WP_014351424.1

56. Glycolate oxidase
   Glycolate + Ubiquinone-8 → Glyoxylate + Ubiquinol-8  (cytosol)
   Genes: WP_081505319.1

57. Glycolate oxidase
   Glycolate + Menaquinone 8 → Glyoxylate + Menaquinol 8  (cytosol)
   Genes: WP_081505319.1

58. Glycolate oxidase
   2-Demethylmenaquinone 8 + Glycolate → 2-Demethylmenaquinol 8 + Glyoxylate  (cytosol)
   Genes: WP_081505319.1

59. Phosphomannomutase, EC 5.4.2.8
   D-Mannose 1-phosphate ⇌ D-Mannose 6-phosphate  (cytosol)
   Genes: WP_014349189.1 or WP_014349301.1 or WP_014352558.1

60. Mannose 6-phosphate phosphatase
   H2O + D-Mannose 6-phosphate → D-Mannose + Phosphate  (cytosol)
   Genes: WP_014350425.1

61. Phosphopentomutase 2 (deoxyribose), EC 5.4.2.7
   2-Deoxy-D-ribose 1-phosphate ⇌ 2-Deoxy-D-ribose 5-phosphate  (cytosol)

62. Deoxyribose-phosphate aldolase, EC 4.1.2.4
   2-Deoxy-D-ribose 5-phosphate → Acetaldehyde + Glyceraldehyde 3-phosphate  (cytosol)
   Genes: WP_014353205.1

63. Ribokinase, EC 2.7.1.15
   ATP + D-Ribose → ADP + H+ + Alpha-D-Ribose 5-phosphate  (cytosol)
   Genes: WP_014349702.1 or WP_014351020.1

64. Taurine dioxygenase, EC 1.14.11.17
   2-Oxoglutarate + O2 + Taurine → Aminoacetaldehyde + CO2 + H+ + Sulfite + Succinate  (cytosol)
   Genes: WP_014352585.1

65. 3-methyl-2-oxopentanoate dehydrogenase (ferredoxin)
   (S)-3-Methyl-2-oxopentanoate + CoA + Ferredoxin (oxidized form 4:2) ⇌ CO2 + H+ + 2-Methylbutanoyl-CoA + Ferredoxin (reduced form 4:2)  (cytosol)

66. Formyl-CoA Transferase, EC 2.8.3.16
   Formyl-CoA + Oxalate ⇌ Formate + Oxalyl-CoA  (cytosol)
   Genes: WP_014352586.1

67. Oxalyl-CoA decarboxylase, EC 4.1.1.8
   H+ + Oxalyl-CoA → CO2 + Formyl-CoA  (cytosol)

Genes: WP_014348784.1, WP_048834230.1, WP_014351659.1, WP_048832634.1, WP_014353027.1, WP_048834200.1, WP_014349908.1, WP_014351237.1, WP_014352787.1, WP_014353533.1, WP_048833925.1, WP_081505295.1, WP_014352597.1, WP_081505623.1, WP_014350942.1, WP_014348855.1, WP_014350360.1, WP_014352107.1, WP_048834416.1, WP_014353205.1, WP_014351603.1, WP_014352586.1, WP_014350446.1, WP_048833433.1, WP_081505472.1, WP_081505319.1, WP_014350983.1, WP_014350985.1, WP_048833263.1, WP_014348793.1, dmpG, WP_014349697.1, WP_014349868.1, WP_014352528.1, WP_014351980.1, WP_014352560.1, WP_048834232.1, WP_014352129.1, WP_014352128.1, WP_014349423.1, WP_014353408.1, WP_014350727.1, WP_014350871.1, WP_048833322.1, WP_014350425.1, WP_014349428.1, WP_014351424.1, WP_014352376.1, WP_014349189.1, WP_014349301.1, WP_014352558.1, WP_014349702.1, WP_014351020.1, WP_014352585.1, WP_014348749.1, WP_014348854.1, WP_014352599.1, WP_014353563.1, WP_014351186.1, WP_014351311.1, WP_014351900.1, WP_048833039.1, WP_048833487.1, WP_081505510.1

Subsystem: Alternate Carbon Metabolism